Organism: Tepidibacillus fermentans. Proteins placed by automatic annotation (unreviewed entries).

Member: preQ1 synthase (EC 1.7.1.13). Genes: queF (EDD72_10691, A0A4R3KI27)
  7-aminomethyl-7-carbaguanine + 2 NADP(+) = 7-cyano-7-carbaguanine + 2 NADPH + 3 H(+) [RHEA:13409]
Member: tRNA-guanosine(34) preQ1 transglycosylase (EC 2.4.2.29). Genes: tgt (EDD72_103169, A0A4R3KKR3)
  7-aminomethyl-7-carbaguanine + guanosine(34) in tRNA = 7-aminomethyl-7-carbaguanosine(34) in tRNA + guanine [RHEA:24104]
Member: S-adenosylmethionine:tRNA ribosyltransferase-isomerase (EC 2.4.99.17). Genes: queA (EDD72_103170, A0A4R3KJX7)
  7-aminomethyl-7-carbaguanosine(34) in tRNA + S-adenosyl-L-methionine = epoxyqueuosine(34) in tRNA + adenine + L-methionine + 2 H(+) [RHEA:32155]

Pathway: tRNA-queuosine biosynthesis (trna modification) in Tepidibacillus fermentans.
